Glutathione metabolism in Corynebacterium gottingense
Subsystem of 2041036.3 (emmamglass/ProbioticsAndWomensHealth), a genome-scale metabolic model of Corynebacterium gottingense. It holds 5 reactions and 6 genes.
The model file names no subsystems; reactions are grouped by the subsystem or pathway that their identifiers have in BiGG, VMH, KEGG or MetaCyc, so a group may be only a fragment of its pathway.
The model names genes by KEGG entries, such as cii:CIMIT_09445. These are probably homologs, not this organism's own genes.

reaction | equation | compartment | EC | gene rule | PMID
Cytosol Aminopeptidase | R-S-Cysteinylglycine + H2O <-> R-S-Alanine + Glycine | cytosol | 3.4.11.1, 3.4.11.2, 3.4.11.23 | cii:CIMIT_09445 or cii:CIMIT_08360 | -
L-cysteinylglycine dipeptidase | Cys-Gly + H2O <-> L-Cysteine + Glycine | cytosol | 3.4.11.1, 3.4.11.2, 3.4.11.23 | cii:CIMIT_09445 or cii:CIMIT_08360 | -
Gamma-Glutamylcysteine Synthetase | ATP + L-Glutamate + L-Cysteine -> gamma-Glutamylcysteine + ADP + Phosphate + H+ | cytosol | 6.3.2.2 | cii:CIMIT_10390 or req:REQ_04660 | -
Isocitrate Dehydrogenase (Nadp+) | NADP + Isocitrate -> NADPH + CO2 + 2-Oxoglutarate | cytosol | 1.1.1.42 | cii:CIMIT_02445 | -
S-adenosylmethioninamine:cadaverine 3-aminopropyltransferase | Cadaverine + S-Adenosylmethioninamine <-> Aminopropylcadaverine + H+ + 5-Methylthioadenosine | cytosol | 2.5.1.16 | tco:Theco_1036 | -

Genes: cii:CIMIT_09445, cii:CIMIT_08360, cii:CIMIT_02445, cii:CIMIT_10390, req:REQ_04660, tco:Theco_1036